Fatty Acid Degradation in Pantoea conspicua
Subsystem of 472705.4 (emmamglass/ProbioticsAndWomensHealth), a genome-scale metabolic model of Pantoea conspicua. It holds 10 reactions and 23 genes.
The model file names no subsystems; reactions are grouped by the subsystem or pathway that their identifiers have in BiGG, VMH, KEGG or MetaCyc, so a group may be only a fragment of its pathway.
Identifiers like pagc:BEE12_18030 are KEGG genes, often of other species, which seem to stand in for this genome's matching genes.

1. primary_alcohol:NAD+ oxidoreductase (rxn05871_c), EC 1.1.1.1, 1.1.1.71
   1-Alcohol + NAD <-> RCHO + NADH + H+  (cytosol)
   Genes: pagc:BEE12_18030 or pagc:BEE12_00755 or sauo:BV401_09085 or gfe:Gferi_05060 or reh:H16_B1699 or pva:Pvag_1532 or blm:BLLJ_0809 or bals:HWV54_06770 or rpa:RPA2018 or paa:Paes_1246 or hya:HY04AAS1_1631 or msl:Msil_1821 or scl:sce0475 or paj:PAJ_1939 or reh:H16_B0517

2. Aldehyde:NAD+ oxidoreductase (rxn15053_c), EC 1.2.1.3, 1.2.1.5
   H2O + NAD + RCHO <-> Fatty acid + NADH + 2 H+  (cytosol)
   Genes: pagc:BEE12_00085

3. Butanoyl-CoA:oxygen 2-oxidoreductase (rxn31412_c), EC 1.3.3.6, 1.3.8.1, 1.3.99.-
   FAD + Butyryl-CoA <-> Crotonyl-CoA + FADH2  (cytosol)
   Genes: src:M271_48980 or pagc:BEE12_11045

4. Probable Enoyl-Coa Hydratase/Isomerase (rxn34630_c), EC 4.2.1.-, 4.2.1.17, 4.2.1.55
   H2O + Crotonyl-CoA <-> (S)-3-Hydroxybutyryl-CoA  (cytosol)
   Genes: pagc:BEE12_07725 or fsi:Flexsi_0403 or pva:Pvag_2148 or pagc:BEE12_01355 or dex:HWD60_13890

5. (S)-3-Hydroxybutanoyl-CoA 3-epimerase (rxn02345_c), EC 5.1.2.3
   (S)-3-Hydroxybutyryl-CoA <-> (R)-3-Hydroxybutanoyl-CoA  (cytosol)
   Genes: pagc:BEE12_07725 or pva:Pvag_2148 or pagc:BEE12_01355

6. Long-Chain-3-Hydroxyacyl-Coa Dehydrogenase (rxn27455_c), EC 1.1.1.211, 1.1.1.35
   NAD + (S)-3-Hydroxybutyryl-CoA <-> Acetoacetyl-CoA + NADH + H+  (cytosol)
   Genes: pagc:BEE12_07725 or pva:Pvag_2148 or pagc:BEE12_01355

7. Lauroyl-CoA:(acceptor) 2,3-oxidoreductase (rxn31441_c), EC 1.3.3.6, 1.3.99.-, 1.3.99.13
   (2E)-Dodecenoyl-CoA + FADH2 -> FAD + Lauroyl-CoA  (cytosol)
   Genes: src:M271_48980 or pagc:BEE12_11045

8. Octanoyl-CoA:oxygen 2-oxidoreductase (rxn31439_c), EC 1.3.3.6, 1.3.99.-, 1.3.99.13
   (2E)-Octenoyl-CoA + FADH2 -> FAD + Octanoyl-CoA  (cytosol)
   Genes: src:M271_48980 or pagc:BEE12_11045

9. Decanoyl-CoA:(acceptor) 2,3-oxidoreductase (rxn31451_c), EC 1.3.3.6, 1.3.99.-, 1.3.99.13
   (2E)-Decenoyl-CoA + FADH2 -> FAD + Decanoyl-CoA  (cytosol)
   Genes: src:M271_48980 or pagc:BEE12_11045

10. cis,cis-3,6-Dodecadienoyl-CoA delta3-cis-delta2-trans-isomerase (rxn03254_c), EC 5.3.3.8
   cis,cis-3,6-Dodecadienoyl-CoA <-> trans,cis-Lauro-2,6-dienoyl-CoA  (cytosol)
   Genes: pagc:BEE12_07725